Organism: Melioribacter roseus P3M-2, genome GCF_000279145.1 (Other_Bacteria); 20 of 21 orthologous groups of one pathway present.

- RpsA, Ribosomal protein S1 (COG0539): MROS_RS09295 (WP_014856466.1, 609 aa)
- RpsB, Ribosomal protein S2 (COG0052): MROS_RS08680 (WP_014856354.1, 303 aa)
- RpsC, Ribosomal protein S3 (COG0092): MROS_RS01100 (WP_014854891.1, 213 aa)
- RpsE, Ribosomal protein S5 (COG0098): MROS_RS01040 (WP_014854880.1, 171 aa)
- RpsF, Ribosomal protein S6 (COG0360): MROS_RS09630 (WP_014856531.1, 126 aa)
- RpsG, Ribosomal protein S7 (COG0049): MROS_RS01150 (WP_014854901.1, 155 aa)
- RpsH, Ribosomal protein S8 (COG0096): MROS_RS01060 (WP_014854883.1, 131 aa)
- RpsI, Ribosomal protein S9 (COG0103): MROS_RS08675 (WP_014856353.1, 128 aa)
- RpsJ, Ribosomal protein S10 (COG0051): MROS_RS01135 (WP_014854898.1, 102 aa)
- RpsK, Ribosomal protein S11 (COG0100): MROS_RS01005 (WP_014854872.1, 128 aa)
- RpsL, Ribosomal protein S12 (COG0048): MROS_RS01155 (WP_041355685.1, 125 aa)
- RpsM, Ribosomal protein S13 (COG0099): MROS_RS01010 (WP_014854873.1, 127 aa)
- RpsN, Ribosomal protein S14 (COG0199): MROS_RS01065 (WP_014854884.1, 89 aa)
- RpsO, Ribosomal protein S15P/S13E (COG0184): MROS_RS08865 (WP_014856390.1, 89 aa)
- RpsP, Ribosomal protein S16 (COG0228): MROS_RS01420 (WP_014854950.1, 147 aa)
- RpsQ, Ribosomal protein S17 (COG0186): MROS_RS01085 (WP_014854888.1, 84 aa)
- RpsR, Ribosomal protein S18 (COG0238): MROS_RS09620 (WP_014856529.1, 70 aa)
- RpsS, Ribosomal protein S19 (COG0185): MROS_RS01110 (WP_014854893.1, 95 aa)
- RpsT, Ribosomal protein S20 (COG0268): MROS_RS02865 (WP_014855231.1, 88 aa)
- RpsU, Ribosomal protein S21 (COG0828): MROS_RS02360 (WP_226990965.1, 70 aa)
Not found in this genome: RpsD (COG0522)

Pathway or system: Ribosome 30S subunit.
